NAD(+) biosynthesis in Streptococcus pantholopis

Class: Cofactor biosynthesis. Proteins placed by automatic annotation (unreviewed entries).

Sub-pathway: nicotinate D-ribonucleotide from nicotinate
Step 1 of 1: nicotinate phosphoribosyltransferase (EC 6.3.4.21). Genes: A0O21_07300 (A0A172Q8S9)
  5-phospho-alpha-D-ribose 1-diphosphate + nicotinate + ATP + H2O = nicotinate beta-D-ribonucleotide + ADP + phosphate + diphosphate [RHEA:36163]

Sub-pathway: deamido-NAD(+) from nicotinate D-ribonucleotide
Step 1 of 1: nicotinate-nucleotide adenylyltransferase (EC 2.7.7.18). Genes: nadD (A0O21_01035, A0A172Q5H6)
  nicotinate beta-D-ribonucleotide + ATP + H(+) = deamido-NAD(+) + diphosphate [RHEA:22860]

Sub-pathway: NAD(+) from deamido-NAD(+) (ammonia route)
Step 1 of 1: NAD(+) synthase (EC 6.3.1.5). Genes: nadE (A0O21_07295, A0A172Q8Q4)
  deamido-NAD(+) + NH4(+) + ATP = AMP + diphosphate + NAD(+) + H(+) [RHEA:21188]
